Pathway: Butanoate metabolism - Candidatus Desulfofervidus auxilii
KEGG pathway daw00650
Organism: Candidatus Desulfofervidus auxilii (Prokaryotes > Bacteria > Thermodesulfobacteriota > Desulfofervidus)
Projected from a reference pathway through KEGG orthologs, so not all of it need apply to this organism.
Only part of this genome's gene assignments is listed here.
Class: Metabolism > Carbohydrate metabolism

[Reactions]
* Succinate <=> Fumarate. Quinone + Succinate <=> Hydroquinone + Fumarate (R02164, EC 1.3.5.1). Catalysed by succinate dehydrogenase flavoprotein subunit: HS1_001734; succinate dehydrogenase iron-sulfur subunit: HS1_001733; succinate dehydrogenase cytochrome b subunit: HS1_001735.
* Pyruvate => Acetyl-CoA. 2 Reduced ferredoxin + Acetyl-CoA + CO2 + 2 H+ <=> 2 Oxidized ferredoxin + Pyruvate + CoA (R01196, EC 1.2.7.1, 1.2.7.11). Catalysed by pyruvate ferredoxin oxidoreductase alpha subunit: porA (HS1_001566); pyruvate ferredoxin oxidoreductase beta subunit: porB (HS1_001573); pyruvate ferredoxin oxidoreductase delta subunit: porD (HS1_001572); 2-oxoglutarate/2-oxoacid ferredoxin oxidoreductase subunit alpha: HS1_001276, HS1_002269; 2-oxoglutarate/2-oxoacid ferredoxin oxidoreductase subunit beta: HS1_001277, HS1_002270; 2-oxoisovalerate/pyruvate ferredoxin oxidoreductase gamma subunit: porC (HS1_001571).
